A KEGG organism pathway
Organism: Arthrobacter woluwensis (Prokaryotes > Bacteria > Actinomycetota > Arthrobacter)
Derived from the reference map by orthology, which does not show that the pathway is active here.
Only part of this genome's gene assignments is listed here.

[Reactions]
  L-Selenocysteine => L-Alanine + Hydrogen selenide. L-Selenocysteine + Reduced acceptor <=> Hydrogen selenide + L-Alanine + Acceptor (R03599, EC 4.4.1.16). Catalysed by cysteine desulfurase / selenocysteine lyase: sufS (G8758_01685).
  Selenate => Adenylyl selenate. ATP + Selenate <=> Diphosphate + Adenylyl selenate (R04929, EC 2.7.7.4). Catalysed by sulfate adenylyltransferase subunit 2: cysD (G8758_10810).
  Selenohomocysteine => L-Selenomethionine. Selenohomocysteine + 5-Methyltetrahydropteroyltri-L-glutamate <=> L-Selenomethionine + Tetrahydropteroyltri-L-glutamate (R09365, EC 2.1.1.13, 2.1.1.14). Catalysed by 5-methyltetrahydrofolate--homocysteine methyltransferase: metH (G8758_03380); 5-methyltetrahydropteroyltriglutamate--homocysteine methyltransferase: metE (G8758_04130).
  L-Selenomethionine => Selenomethionyl-tRNA(Met). ATP + L-Selenomethionine + tRNA(Met) <=> AMP + Diphosphate + Selenomethionyl-tRNA(Met) (R04773, EC 6.1.1.10). Catalysed by methionyl-tRNA synthetase: G8758_07800.
  Selenate => Selenite. Selenite + H2O + Ferricytochrome c <=> Selenate + Ferrocytochrome c (R07229, EC 1.97.1.9). Catalysed by putative selenate reductase molybdopterin-binding subunit: G8758_11595.
  Selenite => Hydrogen selenide. Hydrogen selenide + 3 NADP+ + 3 H2O <=> Selenite + 3 NADPH + 5 H+ (R03596, EC 1.8.1.9). Catalysed by thioredoxin reductase (NADPH): trxB (G8758_13670).
  Methylselenic acid => Methaneselenol. 2 NADPH + 2 H+ + Methylselenic acid <=> 2 NADP+ + 2 H2O + Methaneselenol (R09372, EC 1.8.1.9). Catalysed by thioredoxin reductase (NADPH): trxB.

The pathway described above: Selenocompound metabolism - Arthrobacter woluwensis
KEGG pathway aww00450
Class: Metabolism > Metabolism of other amino acids
